Organism: Populus trichocarpa
Source: PoplarCyc Gramene table (computationally predicted pathway/genome database)

Reactions in order:
1. L-glutamate + glyoxylate <=> 2-oxoglutarate + glycine (EC 2.6.1.4)
   no enzyme is linked to this step in the database
2. glyoxylate + L-serine <=> glycine + hydroxypyruvate (EC 2.6.1.45)
   enzyme: serine-glyoxylate transaminase, encoded by GDPS-48738, GDPS-48737, GDPS-48741
3. L-threonine <=> glycine + acetaldehyde (EC 4.1.2.48, 4.1.2.5)
   enzyme: L-threonine aldolase, encoded by GDPS-46730, GDPS-51366
4. L-serine + a tetrahydrofolate <=> glycine + a 5,10-methylenetetrahydrofolate + H2O (EC 2.1.2.1)
   enzyme: glycine hydroxymethyltransferase, encoded by GDPS-45898, GDPS-52591, GDPS-45851, GDPS-46030, GDPS-47254, GDPS-53111, GDPS-45739, GDPS-52768, GDPS-45741, GDPS-45744, GDPS-45740, GDPS-52177, GDPS-45896, GDPS-52229

Genes (19): GDPS-48738, GDPS-48737, GDPS-48741, GDPS-46730, GDPS-51366, GDPS-45898, GDPS-52591, GDPS-45851, GDPS-46030, GDPS-47254, GDPS-53111, GDPS-45739, GDPS-52768, GDPS-45741, GDPS-45744, GDPS-45740, GDPS-52177, GDPS-45896, GDPS-52229

Pathway name: glycine biosynthesis

Identifier: GLYSYN2-PWY
Pathway class: Glycine Biosynthesis
Linked pathways: L-threonine -> threonine biosynthesis from homoserine; L-serine -> serine biosynthesis
Evidence in the reference record: computational

Summary (from the reference record of this pathway):
In plants, glycine can be generated from at least three routes. One involves serine hydroxymethyltransferase. Serine hydroxymethyltransferase catalyzes a reversible reaction, the interconversion of serine and glycine. The reaction equilibrium slightly favors glycine production. In leaves, during photorespiration when the high concentration of glycine is produced, the reaction is driven towards serine biosynthesis. In roots and other non-photorespiratory tissues, the enzyme more likely contributes to glycine biosynthesis. The Arabidopsis genome has at least five predicted serine hydroxymethyltransferase genes. Two of them have mitochondrial targeting signals, and the other three don't have any organelle targeting signals and probably cytosolic[PMID 10806255]. However, their molecular functions and in vivo roles remain to be characterized. Another route of glycine biosynthesis is via threonine aldolase, which converts threonine to glycine and acetaldehyde. There are two genes in Arabidopsis encoding functional threonine aldolase. Knock-out mutants of THA1 have a 50-fold buildup of threonine and a 50% decrease of glycine content in seedlings. Knock-out mutants of THA2 is lethal. The THA2 mutant can be rescued by overproduction of threonine deaminase, another route of threonine degradation, indicating that over-accumulation of threonine rather than the decrease of glycine causes the lethal phenotype. It also indicates that glycine production via the threonine aldolase route is not essential in Arabidopsis[PMID 17172352]. Glycine can also be produced from glyoxylate by glyoxylate aminotransferase. There are at least two distinct types of glyoxylate aminotransferase activities in plants. One has primarily serine:glyoxylate aminotransferase activity, the other exhibits primarily glutamate:glyoxylate aminotransferase activity. In Arabidopsis, a single gene, AGT1, encodes the former enzyme, whereas two genes AOAT1 (GGAT1) and AOAT2 (GGAT2) are responsible for the later enzyme activity. Mutations of AGT1 or AOAT1 indicate that both genes are important for photorespiration in the peroxisome[PMID 11309139, 12631323].
